1-deoxy-D-xylulose 5-phosphate biosynthesis in Steroidobacter denitrificans

Class: Metabolic intermediate biosynthesis. Proteins placed by automatic annotation (unreviewed entries).

Sub-pathway: 1-deoxy-D-xylulose 5-phosphate from D-glyceraldehyde 3-phosphate and pyruvate
Step 1 of 1: 1-deoxy-D-xylulose-5-phosphate synthase (EC 2.2.1.7). Genes: dxs (ACG33_10455, A0A127FD20)
  D-glyceraldehyde 3-phosphate + pyruvate + H(+) = 1-deoxy-D-xylulose 5-phosphate + CO2 [RHEA:12605]
